# Lipid metabolism > lipid trafficking > endoplasmic reticulum-plasma membrane lipid transfer > endoplasmic reticulum-plasma membrane tethering protein (SYTa/b/c)

Organism: Olea europaea
Source: MapMan bin assignment (PLAZA 5.0)

Genes assigned to this bin (5):
- Oeu007362.3
- Oeu008326.1
- Oeu016967.2
- Oeu031337.1
- Oeu055664.1

Identifier: 5.8.1.2
Parent bin: Lipid metabolism > lipid trafficking > endoplasmic reticulum-plasma membrane lipid transfer
